eciYali_batch (ecModels, model): Reactions with no subsystem (part 8 of 9)
Organism: Yarrowia lipolytica CLIB122
1820 reactions and 781 genes.

- laurate [lipid particle] → laurate [endoplasmic reticulum membrane]. laurate transport, ER membrane-lipid particle (reversible), no gene assigned. Modeling reaction required for intercellular transport, gene unknown
- laurate [endoplasmic reticulum membrane] → laurate [cytoplasm]. laurate transport, cytoplasm-ER membrane (reversible), no gene assigned. Modeling reaction required for intercellular transport, gene unknown
- laurate [cytoplasm] → laurate [extracellular]. laurate (n-C12:0) transport (reversible), no gene assigned. Modeling reaction required for intercellular transport, gene unknown
- laurate [extracellular] → laurate [cytoplasm]. laurate (n-C12:0) transport, no gene assigned. Modeling reaction required for intercellular transport, gene unknown
- myristate [cytoplasm] → myristate [peroxisome]. fatty acid transport, no gene assigned. Modeling reaction required for intercellular transport, gene unknown
- myristate [peroxisome] → myristate [cytoplasm]. fatty acid transport (reversible), no gene assigned. Modeling reaction required for intercellular transport, gene unknown
- myristate [cytoplasm] → myristate [endoplasmic reticulum membrane]. myristate transport, cytoplasm-ER membrane, no gene assigned. Modeling reaction required for intercellular transport, gene unknown
- myristate [endoplasmic reticulum membrane] → myristate [lipid particle]. myristate transport, ER membrane-lipid particle, no gene assigned. Modeling reaction required for intercellular transport, gene unknown
- myristate [lipid particle] → myristate [endoplasmic reticulum membrane]. myristate transport, ER membrane-lipid particle (reversible), no gene assigned. Modeling reaction required for intercellular transport, gene unknown
- myristate [endoplasmic reticulum membrane] → myristate [cytoplasm]. myristate transport, cytoplasm-ER membrane (reversible), no gene assigned. Modeling reaction required for intercellular transport, gene unknown
- myristate [cytoplasm] → myristate [extracellular]. myristate (n-C14:0) transport (reversible), no gene assigned. Modeling reaction required for intercellular transport, gene unknown
- myristate [extracellular] → myristate [cytoplasm]. myristate (n-C14:0) transport, no gene assigned. Modeling reaction required for intercellular transport, gene unknown
- palmitate [cytoplasm] → palmitate [peroxisome]. fatty acid transport, no gene assigned. Modeling reaction required for intercellular transport, gene unknown
- palmitate [peroxisome] → palmitate [cytoplasm]. fatty acid transport (reversible), no gene assigned. Modeling reaction required for intercellular transport, gene unknown
- palmitate [cytoplasm] → palmitate [endoplasmic reticulum membrane]. palmitate transport, cytoplasm-ER membrane, no gene assigned. Modeling reaction required for intercellular transport, gene unknown
- palmitate [endoplasmic reticulum membrane] → palmitate [cytoplasm]. palmitate transport, cytoplasm-ER membrane (reversible), no gene assigned. Modeling reaction required for intercellular transport, gene unknown
- palmitate [cytoplasm] → palmitate [lipid particle]. hexadecanoate (n-C16:0) transport, cytoplasm-lipid particle, no gene assigned. Modeling reaction required for intercellular transport, gene unknown
- palmitate [lipid particle] → palmitate [cytoplasm]. hexadecanoate (n-C16:0) transport, cytoplasm-lipid particle (reversible), no gene assigned. Modeling reaction required for intercellular transport, gene unknown
- palmitate [cytoplasm] → palmitate [extracellular]. hexadecanoate (n-C16:0) transport (reversible), no gene assigned. Modeling reaction required for intercellular transport, gene unknown
- palmitate [extracellular] → palmitate [cytoplasm]. hexadecanoate (n-C16:0) transport, no gene assigned. Modeling reaction required for intercellular transport, gene unknown
- palmitate [cytoplasm] → palmitate [cell envelope]. palmitate transport, cell envelope-cytoplasm (reversible), no gene assigned. Modeling reaction required for intercellular transport, gene unknown
- palmitate [cell envelope] → palmitate [cytoplasm]. palmitate transport, cell envelope-cytoplasm, no gene assigned. Modeling reaction required for intercellular transport, gene unknown
- palmitate [cytoplasm] → palmitate [mitochondrial membrane]. palmitate transport, mitochondrial membrane-cytoplasm (reversible), no gene assigned. Modeling reaction required for intercellular transport, gene unknown
- palmitate [mitochondrial membrane] → palmitate [cytoplasm]. palmitate transport, mitochondrial membrane-cytoplasm, no gene assigned. Modeling reaction required for intercellular transport, gene unknown
- octanoate [cytoplasm] → octanoate [peroxisome]. fatty acid transport, no gene assigned. Modeling reaction required for intercellular transport, gene unknown
- octanoate [peroxisome] → octanoate [cytoplasm]. fatty acid transport (reversible), no gene assigned. Modeling reaction required for intercellular transport, gene unknown
- octanoate [cytoplasm] → octanoate [extracellular]. octanoate (n-C8:0) transport (reversible), no gene assigned. Modeling reaction required for intercellular transport, gene unknown
- octanoate [extracellular] → octanoate [cytoplasm]. octanoate (n-C8:0) transport, no gene assigned. Modeling reaction required for intercellular transport, gene unknown
- D-glucose [cytoplasm] → D-glucose [vacuole]. glucose transport, vacuolar, no gene assigned. Modeling reaction required for intercellular transport, gene unknown
- D-glucose [vacuole] → D-glucose [cytoplasm]. glucose transport, vacuolar (reversible), no gene assigned. Modeling reaction required for intercellular transport, gene unknown
- glycerol 3-phosphate [cytoplasm] → glycerol 3-phosphate [mitochondrion]. glycerol-3-phosphate shuttle, no gene assigned. Modeling reaction required for intercellular transport, gene unknown
- glycerol 3-phosphate [mitochondrion] → glycerol 3-phosphate [mitochondrial membrane]. glycerol 3-phosphate transport, mitochondrion-mitochondrial membrane, no gene assigned. Modeling reaction required for intercellular transport, gene unknown
- glycerol 3-phosphate [mitochondrial membrane] → glycerol 3-phosphate [mitochondrion]. glycerol 3-phosphate transport, mitochondrion-mitochondrial membrane (reversible), no gene assigned. Modeling reaction required for intercellular transport, gene unknown
- glycerol 3-phosphate [mitochondrion] → glycerol 3-phosphate [cytoplasm]. glycerol-3-phosphate shuttle (reversible), no gene assigned. Modeling reaction required for intercellular transport, gene unknown
- glycerol 3-phosphate [cytoplasm] → glycerol 3-phosphate [endoplasmic reticulum membrane]. glycerol 3-phosphate transport, cytoplasm-ER membrane, no gene assigned. Modeling reaction required for intercellular transport, gene unknown
- glycerol 3-phosphate [endoplasmic reticulum membrane] → glycerol 3-phosphate [cytoplasm]. glycerol 3-phosphate transport, cytoplasm-ER membrane (reversible), no gene assigned. Modeling reaction required for intercellular transport, gene unknown
- glycerol 3-phosphate [cytoplasm] → glycerol 3-phosphate [lipid particle]. glycerol 3-phosphate transport, cytoplasm-lipid particle, no gene assigned. Modeling reaction required for intercellular transport, gene unknown
- glycerol 3-phosphate [lipid particle] → glycerol 3-phosphate [cytoplasm]. glycerol 3-phosphate transport, cytoplasm-lipid particle (reversible), no gene assigned. Modeling reaction required for intercellular transport, gene unknown
- glycolaldehyde [cytoplasm] → glycolaldehyde [mitochondrion]. glycoaldehyde transport, no gene assigned. Modeling reaction required for intercellular transport, gene unknown
- glycolaldehyde [mitochondrion] → glycolaldehyde [cytoplasm]. glycoaldehyde transport (reversible), no gene assigned. Modeling reaction required for intercellular transport, gene unknown
- glycolaldehyde [cytoplasm] → glycolaldehyde [extracellular]. glycoaldehyde transport (reversible), no gene assigned. Modeling reaction required for intercellular transport, gene unknown
- glycolaldehyde [extracellular] → glycolaldehyde [cytoplasm]. glycoaldehyde transport, no gene assigned. Modeling reaction required for intercellular transport, gene unknown
- glyoxylate [cytoplasm] → glyoxylate [extracellular]. glyoxylate transport, no gene assigned. Modeling reaction required for intercellular transport, gene unknown
- glyoxylate [extracellular] → glyoxylate [cytoplasm]. glyoxylate transport (reversible), no gene assigned. Modeling reaction required for intercellular transport, gene unknown
- glyoxylate [cytoplasm] → glyoxylate [peroxisome]. glyoxylate transport, no gene assigned. Modeling reaction required for intercellular transport, gene unknown
- glyoxylate [peroxisome] → glyoxylate [cytoplasm]. glyoxylate transport (reversible), no gene assigned. Modeling reaction required for intercellular transport, gene unknown
- hexacosanoyl-CoA [cytoplasm] → hexacosanoyl-CoA [endoplasmic reticulum]. hexacosanoyl-CoA transport, no gene assigned. Modeling reaction required for intercellular transport, gene unknown
- hexacosanoyl-CoA [endoplasmic reticulum] → hexacosanoyl-CoA [cytoplasm]. hexacosanoyl-CoA transport (reversible), no gene assigned. Modeling reaction required for intercellular transport, gene unknown
- hexacosanoyl-CoA [cytoplasm] → hexacosanoyl-CoA [endoplasmic reticulum membrane]. hexacosanoyl-CoA transport, cytoplasm-ER membrane, no gene assigned. Modeling reaction required for intercellular transport, gene unknown
- hexacosanoyl-CoA + AMP + diphosphate → coenzyme A + ATP + cerotic acid in the endoplasmic reticulum membrane. fatty-acid--CoA ligase (cerotic acid), ER membrane (reversible), encoded by YALI0E16016g. Reaction included due to orthology and bidirectional BLAST with S. cerevisiae gene, added by getModelFromHomology
- coenzyme A + ATP + cerotic acid → hexacosanoyl-CoA + AMP + diphosphate in the endoplasmic reticulum membrane. fatty-acid--CoA ligase (cerotic acid), ER membrane, encoded by YALI0E16016g. Reaction included due to orthology and bidirectional BLAST with S. cerevisiae gene, added by getModelFromHomology
- hexacosanoyl-CoA [endoplasmic reticulum membrane] → hexacosanoyl-CoA [cytoplasm]. hexacosanoyl-CoA transport, cytoplasm-ER membrane (reversible), no gene assigned. Modeling reaction required for intercellular transport, gene unknown
- hexacosanoyl-CoA [cytoplasm] → hexacosanoyl-CoA [lipid particle]. hexacosanoyl-CoA transport, lipid particle-cytoplasm (reversible), no gene assigned. Modeling reaction required for intercellular transport, gene unknown
- hexacosanoyl-CoA [lipid particle] → hexacosanoyl-CoA [cytoplasm]. hexacosanoyl-CoA transport, lipid particle-cytoplasm, no gene assigned. Modeling reaction required for intercellular transport, gene unknown
- hexacosanoyl-CoA [cytoplasm] → hexacosanoyl-CoA [cell envelope]. hexacosanoyl-CoA transport, cell envelope-cytoplasm (reversible), no gene assigned. Modeling reaction required for intercellular transport, gene unknown
- hexacosanoyl-CoA [cell envelope] → hexacosanoyl-CoA [cytoplasm]. hexacosanoyl-CoA transport, cell envelope-cytoplasm, no gene assigned. Modeling reaction required for intercellular transport, gene unknown
- diphosphate + AMP + hexacosanoyl-CoA → coenzyme A + ATP + cerotic acid in the lipid particle. fatty-acid--CoA ligase (cerotic acid), lipid particle (reversible), encoded by YALI0E16016g. Reaction included due to orthology and bidirectional BLAST with S. cerevisiae gene, added by getModelFromHomology
- coenzyme A + ATP + cerotic acid → diphosphate + AMP + hexacosanoyl-CoA in the lipid particle. fatty-acid--CoA ligase (cerotic acid), lipid particle, encoded by YALI0E16016g. Reaction included due to orthology and bidirectional BLAST with S. cerevisiae gene, added by getModelFromHomology
- cerotic acid [lipid particle] → cerotic acid [endoplasmic reticulum membrane]. cerotic acid transport, ER membrane-lipid particle (reversible), no gene assigned. Modeling reaction required for intercellular transport, gene unknown
- cerotic acid [endoplasmic reticulum membrane] → cerotic acid [lipid particle]. cerotic acid transport, ER membrane-lipid particle, no gene assigned. Modeling reaction required for intercellular transport, gene unknown
- cerotic acid [endoplasmic reticulum membrane] → cerotic acid [endoplasmic reticulum]. cerotic acid transport, ER membrane-ER, no gene assigned. Modeling reaction required for intercellular transport, gene unknown
- cerotic acid [endoplasmic reticulum] → cerotic acid [endoplasmic reticulum membrane]. cerotic acid transport, ER membrane-ER (reversible), no gene assigned. Modeling reaction required for intercellular transport, gene unknown
- cerotic acid [endoplasmic reticulum membrane] → cerotic acid [cell envelope]. cerotic acid transport, cell envelope-ER membrane (reversible), no gene assigned. Modeling reaction required for intercellular transport, gene unknown
- cerotic acid [cell envelope] → cerotic acid [endoplasmic reticulum membrane]. cerotic acid transport, cell envelope-ER membrane, no gene assigned. Modeling reaction required for intercellular transport, gene unknown
- 3-hydroxy-3-methylglutaryl-CoA [cytoplasm] → 3-hydroxy-3-methylglutaryl-CoA [mitochondrion]. hydroxymethylglutaryl-CoA transport, no gene assigned. Modeling reaction required for intercellular transport, gene unknown
- 3-hydroxy-3-methylglutaryl-CoA [mitochondrion] → 3-hydroxy-3-methylglutaryl-CoA [cytoplasm]. hydroxymethylglutaryl-CoA transport (reversible), no gene assigned. Modeling reaction required for intercellular transport, gene unknown
- hypoxanthine [extracellular] → hypoxanthine [cytoplasm]. hypoxanthine transport, no gene assigned. Modeling reaction required for intercellular transport, gene unknown
- hypoxanthine [cytoplasm] → hypoxanthine [extracellular]. hypoxanthine transport (reversible), no gene assigned. Modeling reaction required for intercellular transport, gene unknown
- indol-3-ylacetaldehyde [cytoplasm] → indol-3-ylacetaldehyde [mitochondrion]. indole-3-acetaldehyde transport, no gene assigned. Modeling reaction required for intercellular transport, gene unknown
- indol-3-ylacetaldehyde [mitochondrion] → indol-3-ylacetaldehyde [cytoplasm]. indole-3-acetaldehyde transport (reversible), no gene assigned. Modeling reaction required for intercellular transport, gene unknown
- indol-3-ylacetaldehyde [cytoplasm] → indol-3-ylacetaldehyde [extracellular]. indole-3-acetaldehyde transport, no gene assigned. Modeling reaction required for intercellular transport, gene unknown
- indol-3-ylacetaldehyde [extracellular] → indol-3-ylacetaldehyde [cytoplasm]. indole-3-acetaldehyde transport (reversible), no gene assigned. Modeling reaction required for intercellular transport, gene unknown
- indole-3-acetate [cytoplasm] → indole-3-acetate [mitochondrion]. indole-3-acetate transport, no gene assigned. Modeling reaction required for intercellular transport, gene unknown
- indole-3-acetate [mitochondrion] → indole-3-acetate [cytoplasm]. indole-3-acetate transport (reversible), no gene assigned. Modeling reaction required for intercellular transport, gene unknown
- inositol-P-ceramide A (C24) [Golgi] → inositol-P-ceramide A (C24) [endoplasmic reticulum]. IPC transport, no gene assigned. Modeling reaction required for intercellular transport, gene unknown
- inositol-P-ceramide A (C24) [endoplasmic reticulum] → inositol-P-ceramide A (C24) [Golgi]. IPC transport (reversible), no gene assigned. Modeling reaction required for intercellular transport, gene unknown
- inositol-P-ceramide B (C24) [Golgi] → inositol-P-ceramide B (C24) [endoplasmic reticulum]. IPC transport, no gene assigned. Modeling reaction required for intercellular transport, gene unknown
- inositol-P-ceramide B (C24) [endoplasmic reticulum] → inositol-P-ceramide B (C24) [Golgi]. IPC transport (reversible), no gene assigned. Modeling reaction required for intercellular transport, gene unknown
- inositol-P-ceramide B' (C24) [Golgi] → inositol-P-ceramide B' (C24) [endoplasmic reticulum]. IPC transport, no gene assigned. Modeling reaction required for intercellular transport, gene unknown
- inositol-P-ceramide B' (C24) [endoplasmic reticulum] → inositol-P-ceramide B' (C24) [Golgi]. IPC transport (reversible), no gene assigned. Modeling reaction required for intercellular transport, gene unknown
- inositol-P-ceramide C (C24) [Golgi] → inositol-P-ceramide C (C24) [endoplasmic reticulum]. IPC transport, no gene assigned. Modeling reaction required for intercellular transport, gene unknown
- inositol-P-ceramide C (C24) [endoplasmic reticulum] → inositol-P-ceramide C (C24) [Golgi]. IPC transport (reversible), no gene assigned. Modeling reaction required for intercellular transport, gene unknown
- inositol-P-ceramide D (C24) [Golgi] → inositol-P-ceramide D (C24) [endoplasmic reticulum]. IPC transport, no gene assigned. Modeling reaction required for intercellular transport, gene unknown
- inositol-P-ceramide D (C24) [endoplasmic reticulum] → inositol-P-ceramide D (C24) [Golgi]. IPC transport (reversible), no gene assigned. Modeling reaction required for intercellular transport, gene unknown
- inositol-P-ceramide A (C26) [Golgi] → inositol-P-ceramide A (C26) [endoplasmic reticulum]. IPC transport, no gene assigned. Modeling reaction required for intercellular transport, gene unknown
- inositol-P-ceramide A (C26) [endoplasmic reticulum] → inositol-P-ceramide A (C26) [Golgi]. IPC transport (reversible), no gene assigned. Modeling reaction required for intercellular transport, gene unknown
- inositol-P-ceramide B (C26) [Golgi] → inositol-P-ceramide B (C26) [endoplasmic reticulum]. IPC transport, no gene assigned. Modeling reaction required for intercellular transport, gene unknown
- inositol-P-ceramide B (C26) [endoplasmic reticulum] → inositol-P-ceramide B (C26) [Golgi]. IPC transport (reversible), no gene assigned. Modeling reaction required for intercellular transport, gene unknown
- inositol-P-ceramide B' (C26) [Golgi] → inositol-P-ceramide B' (C26) [endoplasmic reticulum]. IPC transport, no gene assigned. Modeling reaction required for intercellular transport, gene unknown
- inositol-P-ceramide B' (C26) [endoplasmic reticulum] → inositol-P-ceramide B' (C26) [Golgi]. IPC transport (reversible), no gene assigned. Modeling reaction required for intercellular transport, gene unknown
- inositol-P-ceramide C (C26) [Golgi] → inositol-P-ceramide C (C26) [endoplasmic reticulum]. IPC transport, no gene assigned. Modeling reaction required for intercellular transport, gene unknown
- inositol-P-ceramide C (C26) [endoplasmic reticulum] → inositol-P-ceramide C (C26) [Golgi]. IPC transport (reversible), no gene assigned. Modeling reaction required for intercellular transport, gene unknown
- inositol-P-ceramide D (C26) [Golgi] → inositol-P-ceramide D (C26) [endoplasmic reticulum]. IPC transport, no gene assigned. Modeling reaction required for intercellular transport, gene unknown
- inositol-P-ceramide D (C26) [endoplasmic reticulum] → inositol-P-ceramide D (C26) [Golgi]. IPC transport (reversible), no gene assigned. Modeling reaction required for intercellular transport, gene unknown
- L-arabinitol [extracellular] → L-arabinitol [cytoplasm]. L-arabinitol transport, no gene assigned. Modeling reaction required for intercellular transport, gene unknown
- L-arabinitol [cytoplasm] → L-arabinitol [extracellular]. L-arabinitol transport (reversible), no gene assigned. Modeling reaction required for intercellular transport, gene unknown
- L-arabinose [extracellular] → L-arabinose [cytoplasm]. L-arabinoase transport, no gene assigned. Modeling reaction required for intercellular transport, gene unknown
- L-arabinose [cytoplasm] → L-arabinose [extracellular]. L-arabinoase transport (reversible), no gene assigned. Modeling reaction required for intercellular transport, gene unknown
- erythro-4-hydroxy-L-glutamic acid [cytoplasm] → erythro-4-hydroxy-L-glutamic acid [mitochondrion]. L-erythro-4-hydroxyglutamate transport, no gene assigned. Modeling reaction required for intercellular transport, gene unknown
- erythro-4-hydroxy-L-glutamic acid [mitochondrion] → erythro-4-hydroxy-L-glutamic acid [cytoplasm]. L-erythro-4-hydroxyglutamate transport (reversible), no gene assigned. Modeling reaction required for intercellular transport, gene unknown
- erythro-4-hydroxy-L-glutamic acid [cytoplasm] → erythro-4-hydroxy-L-glutamic acid [peroxisome]. L-erythro-4-hydroxyglutamate transport, no gene assigned. Modeling reaction required for intercellular transport, gene unknown
- erythro-4-hydroxy-L-glutamic acid [peroxisome] → erythro-4-hydroxy-L-glutamic acid [cytoplasm]. L-erythro-4-hydroxyglutamate transport (reversible), no gene assigned. Modeling reaction required for intercellular transport, gene unknown
- L-glutamic 5-semialdehyde → 1-pyrroline-5-carboxylate + H+ + H2O in the cytoplasm. L-glutamate 5-semialdehyde dehydratase, no gene assigned. Identified by MENECO to produce biomass components
- 1-pyrroline-5-carboxylate + H+ + H2O → L-glutamic 5-semialdehyde in the cytoplasm. L-glutamate 5-semialdehyde dehydratase (reversible), no gene assigned. Identified by MENECO to produce biomass components
- L-homoserine [extracellular] → L-homoserine [cytoplasm]. L-homoserine transport, no gene assigned. Modeling reaction required for intercellular transport, gene unknown
- L-homoserine [cytoplasm] → L-homoserine [extracellular]. L-homoserine transport (reversible), no gene assigned. Modeling reaction required for intercellular transport, gene unknown
- L-glucitol [extracellular] → L-glucitol [cytoplasm]. L-sorbitol transport, no gene assigned. Modeling reaction required for intercellular transport, gene unknown
- L-glucitol [cytoplasm] → L-glucitol [extracellular]. L-sorbitol transport (reversible), no gene assigned. Modeling reaction required for intercellular transport, gene unknown
- L-sorbose [extracellular] → L-sorbose [cytoplasm]. L-sorbose transport, no gene assigned. Modeling reaction required for intercellular transport, gene unknown
- L-sorbose [cytoplasm] → L-sorbose [extracellular]. L-sorbose transport (reversible), no gene assigned. Modeling reaction required for intercellular transport, gene unknown
- inositol phosphomannosylinositol phosphoceramide A (C24) [Golgi] → inositol phosphomannosylinositol phosphoceramide A (C24) [endoplasmic reticulum]. M(IP)2C transport, no gene assigned. Modeling reaction required for intercellular transport, gene unknown
- inositol phosphomannosylinositol phosphoceramide A (C24) [endoplasmic reticulum] → inositol phosphomannosylinositol phosphoceramide A (C24) [Golgi]. M(IP)2C transport (reversible), no gene assigned. Modeling reaction required for intercellular transport, gene unknown
- inositol phosphomannosylinositol phosphoceramide B (C24) [Golgi] → inositol phosphomannosylinositol phosphoceramide B (C24) [endoplasmic reticulum]. M(IP)2C transport, no gene assigned. Modeling reaction required for intercellular transport, gene unknown
- inositol phosphomannosylinositol phosphoceramide B (C24) [endoplasmic reticulum] → inositol phosphomannosylinositol phosphoceramide B (C24) [Golgi]. M(IP)2C transport (reversible), no gene assigned. Modeling reaction required for intercellular transport, gene unknown
- inositol phosphomannosylinositol phosphoceramide B' (C24) [Golgi] → inositol phosphomannosylinositol phosphoceramide B' (C24) [endoplasmic reticulum]. M(IP)2C transport, no gene assigned. Modeling reaction required for intercellular transport, gene unknown
- inositol phosphomannosylinositol phosphoceramide B' (C24) [endoplasmic reticulum] → inositol phosphomannosylinositol phosphoceramide B' (C24) [Golgi]. M(IP)2C transport (reversible), no gene assigned. Modeling reaction required for intercellular transport, gene unknown
- inositol phosphomannosylinositol phosphoceramide C (C24) [Golgi] → inositol phosphomannosylinositol phosphoceramide C (C24) [endoplasmic reticulum]. M(IP)2C transport, no gene assigned. Modeling reaction required for intercellular transport, gene unknown
- inositol phosphomannosylinositol phosphoceramide C (C24) [endoplasmic reticulum] → inositol phosphomannosylinositol phosphoceramide C (C24) [Golgi]. M(IP)2C transport (reversible), no gene assigned. Modeling reaction required for intercellular transport, gene unknown
- inositol phosphomannosylinositol phosphoceramide D (C24) [Golgi] → inositol phosphomannosylinositol phosphoceramide D (C24) [endoplasmic reticulum]. M(IP)2C transport, no gene assigned. Modeling reaction required for intercellular transport, gene unknown
- inositol phosphomannosylinositol phosphoceramide D (C24) [endoplasmic reticulum] → inositol phosphomannosylinositol phosphoceramide D (C24) [Golgi]. M(IP)2C transport (reversible), no gene assigned. Modeling reaction required for intercellular transport, gene unknown
- inositol phosphomannosylinositol phosphoceramide A (C26) [Golgi] → inositol phosphomannosylinositol phosphoceramide A (C26) [endoplasmic reticulum]. M(IP)2C transport, no gene assigned. Modeling reaction required for intercellular transport, gene unknown
- inositol phosphomannosylinositol phosphoceramide A (C26) [endoplasmic reticulum] → inositol phosphomannosylinositol phosphoceramide A (C26) [Golgi]. M(IP)2C transport (reversible), no gene assigned. Modeling reaction required for intercellular transport, gene unknown
- inositol phosphomannosylinositol phosphoceramide B (C26) [Golgi] → inositol phosphomannosylinositol phosphoceramide B (C26) [endoplasmic reticulum]. M(IP)2C transport, no gene assigned. Modeling reaction required for intercellular transport, gene unknown
- inositol phosphomannosylinositol phosphoceramide B (C26) [endoplasmic reticulum] → inositol phosphomannosylinositol phosphoceramide B (C26) [Golgi]. M(IP)2C transport (reversible), no gene assigned. Modeling reaction required for intercellular transport, gene unknown
- inositol phosphomannosylinositol phosphoceramide B' (C26) [Golgi] → inositol phosphomannosylinositol phosphoceramide B' (C26) [endoplasmic reticulum]. M(IP)2C transport, no gene assigned. Modeling reaction required for intercellular transport, gene unknown
- inositol phosphomannosylinositol phosphoceramide B' (C26) [endoplasmic reticulum] → inositol phosphomannosylinositol phosphoceramide B' (C26) [Golgi]. M(IP)2C transport (reversible), no gene assigned. Modeling reaction required for intercellular transport, gene unknown
- inositol phosphomannosylinositol phosphoceramide C (C26) [Golgi] → inositol phosphomannosylinositol phosphoceramide C (C26) [endoplasmic reticulum]. M(IP)2C transport, no gene assigned. Modeling reaction required for intercellular transport, gene unknown
- inositol phosphomannosylinositol phosphoceramide C (C26) [endoplasmic reticulum] → inositol phosphomannosylinositol phosphoceramide C (C26) [Golgi]. M(IP)2C transport (reversible), no gene assigned. Modeling reaction required for intercellular transport, gene unknown
- inositol phosphomannosylinositol phosphoceramide D (C26) [Golgi] → inositol phosphomannosylinositol phosphoceramide D (C26) [endoplasmic reticulum]. M(IP)2C transport, no gene assigned. Modeling reaction required for intercellular transport, gene unknown
- inositol phosphomannosylinositol phosphoceramide D (C26) [endoplasmic reticulum] → inositol phosphomannosylinositol phosphoceramide D (C26) [Golgi]. M(IP)2C transport (reversible), no gene assigned. Modeling reaction required for intercellular transport, gene unknown
- mannan [cytoplasm] → mannan [endoplasmic reticulum]. mannan transport, no gene assigned. Modeling reaction required for intercellular transport, gene unknown
- mannan [endoplasmic reticulum] → mannan [cytoplasm]. mannan transport (reversible), no gene assigned. Modeling reaction required for intercellular transport, gene unknown
- mannosylinositol phosphorylceramide A (C24) [Golgi] → mannosylinositol phosphorylceramide A (C24) [endoplasmic reticulum]. MIPC transport, no gene assigned. Modeling reaction required for intercellular transport, gene unknown
- mannosylinositol phosphorylceramide A (C24) [endoplasmic reticulum] → mannosylinositol phosphorylceramide A (C24) [Golgi]. MIPC transport (reversible), no gene assigned. Modeling reaction required for intercellular transport, gene unknown
- mannosylinositol phosphorylceramide B (C24) [Golgi] → mannosylinositol phosphorylceramide B (C24) [endoplasmic reticulum]. MIPC transport, no gene assigned. Modeling reaction required for intercellular transport, gene unknown
- mannosylinositol phosphorylceramide B (C24) [endoplasmic reticulum] → mannosylinositol phosphorylceramide B (C24) [Golgi]. MIPC transport (reversible), no gene assigned. Modeling reaction required for intercellular transport, gene unknown
- mannosylinositol phosphorylceramide B' (C24) [Golgi] → mannosylinositol phosphorylceramide B' (C24) [endoplasmic reticulum]. MIPC transport, no gene assigned. Modeling reaction required for intercellular transport, gene unknown
- mannosylinositol phosphorylceramide B' (C24) [endoplasmic reticulum] → mannosylinositol phosphorylceramide B' (C24) [Golgi]. MIPC transport (reversible), no gene assigned. Modeling reaction required for intercellular transport, gene unknown
- mannosylinositol phosphorylceramide C (C24) [Golgi] → mannosylinositol phosphorylceramide C (C24) [endoplasmic reticulum]. MIPC transport, no gene assigned. Modeling reaction required for intercellular transport, gene unknown
- mannosylinositol phosphorylceramide C (C24) [endoplasmic reticulum] → mannosylinositol phosphorylceramide C (C24) [Golgi]. MIPC transport (reversible), no gene assigned. Modeling reaction required for intercellular transport, gene unknown
- mannosylinositol phosphorylceramide D (C24) [Golgi] → mannosylinositol phosphorylceramide D (C24) [endoplasmic reticulum]. MIPC transport, no gene assigned. Modeling reaction required for intercellular transport, gene unknown
- mannosylinositol phosphorylceramide D (C24) [endoplasmic reticulum] → mannosylinositol phosphorylceramide D (C24) [Golgi]. MIPC transport (reversible), no gene assigned. Modeling reaction required for intercellular transport, gene unknown
- mannosylinositol phosphorylceramide A (C26) [Golgi] → mannosylinositol phosphorylceramide A (C26) [endoplasmic reticulum]. MIPC transport, no gene assigned. Modeling reaction required for intercellular transport, gene unknown
- mannosylinositol phosphorylceramide A (C26) [endoplasmic reticulum] → mannosylinositol phosphorylceramide A (C26) [Golgi]. MIPC transport (reversible), no gene assigned. Modeling reaction required for intercellular transport, gene unknown
- mannosylinositol phosphorylceramide B (C26) [Golgi] → mannosylinositol phosphorylceramide B (C26) [endoplasmic reticulum]. MIPC transport, no gene assigned. Modeling reaction required for intercellular transport, gene unknown
- mannosylinositol phosphorylceramide B (C26) [endoplasmic reticulum] → mannosylinositol phosphorylceramide B (C26) [Golgi]. MIPC transport (reversible), no gene assigned. Modeling reaction required for intercellular transport, gene unknown
- mannosylinositol phosphorylceramide B' (C26) [Golgi] → mannosylinositol phosphorylceramide B' (C26) [endoplasmic reticulum]. MIPC transport, no gene assigned. Modeling reaction required for intercellular transport, gene unknown
- mannosylinositol phosphorylceramide B' (C26) [endoplasmic reticulum] → mannosylinositol phosphorylceramide B' (C26) [Golgi]. MIPC transport (reversible), no gene assigned. Modeling reaction required for intercellular transport, gene unknown
- mannosylinositol phosphorylceramide C (C26) [Golgi] → mannosylinositol phosphorylceramide C (C26) [endoplasmic reticulum]. MIPC transport, no gene assigned. Modeling reaction required for intercellular transport, gene unknown
- mannosylinositol phosphorylceramide C (C26) [endoplasmic reticulum] → mannosylinositol phosphorylceramide C (C26) [Golgi]. MIPC transport (reversible), no gene assigned. Modeling reaction required for intercellular transport, gene unknown
- mannosylinositol phosphorylceramide D (C26) [Golgi] → mannosylinositol phosphorylceramide D (C26) [endoplasmic reticulum]. MIPC transport, no gene assigned. Modeling reaction required for intercellular transport, gene unknown
- mannosylinositol phosphorylceramide D (C26) [endoplasmic reticulum] → mannosylinositol phosphorylceramide D (C26) [Golgi]. MIPC transport (reversible), no gene assigned. Modeling reaction required for intercellular transport, gene unknown
- nicotinamide [cytoplasm] → nicotinamide [nucleus]. nicotinamide diffusion, no gene assigned. Modeling reaction required for intercellular transport, gene unknown
- nicotinamide [nucleus] → nicotinamide [cytoplasm]. nicotinamide diffusion (reversible), no gene assigned. Modeling reaction required for intercellular transport, gene unknown
- palmitoyl-CoA [cytoplasm] → palmitoyl-CoA [endoplasmic reticulum]. palmitoyl-CoA transport, no gene assigned. Modeling reaction required for intercellular transport, gene unknown
- palmitoyl-CoA [endoplasmic reticulum] → palmitoyl-CoA [cytoplasm]. palmitoyl-CoA transport (reversible), no gene assigned. Modeling reaction required for intercellular transport, gene unknown
- palmitoyl-CoA [cytoplasm] → palmitoyl-CoA [endoplasmic reticulum membrane]. palmitoyl-CoA transport, cytoplasm-ER membrane, no gene assigned. Modeling reaction required for intercellular transport, gene unknown
- palmitoyl-CoA [endoplasmic reticulum membrane] → palmitoyl-CoA [cytoplasm]. palmitoyl-CoA transport, cytoplasm-ER membrane (reversible), no gene assigned. Modeling reaction required for intercellular transport, gene unknown
- palmitoyl-CoA [cytoplasm] → palmitoyl-CoA [lipid particle]. palmitoyl-CoA transport, cytoplasm-lipid particle, no gene assigned. Modeling reaction required for intercellular transport, gene unknown
- palmitoyl-CoA [lipid particle] → palmitoyl-CoA [cytoplasm]. palmitoyl-CoA transport, cytoplasm-lipid particle (reversible), no gene assigned. Modeling reaction required for intercellular transport, gene unknown
- pantetheine 4'-phosphate [cytoplasm] → pantetheine 4'-phosphate [mitochondrion]. panthetheine 4'-phosphate transport, no gene assigned. Modeling reaction required for intercellular transport, gene unknown
- pantetheine 4'-phosphate [mitochondrion] → pantetheine 4'-phosphate [cytoplasm]. panthetheine 4'-phosphate transport (reversible), no gene assigned. Modeling reaction required for intercellular transport, gene unknown